Protein homeostasis > ubiquitin-proteasome system > ubiquitin-fold protein conjugation > ubiquitin conjugation (ubiquitylation) > ubiquitin-ligase E3 activities > RING-domain E3 ligase activities > E3 ubiquitin ligase (FLY)
Lupinus albus, MapMan bin assignment (PLAZA 5.0)

Identifier: 19.2.2.1.4.3.8
Parent bin: Protein homeostasis > ubiquitin-proteasome system > ubiquitin-fold protein conjugation > ubiquitin conjugation (ubiquitylation) > ubiquitin-ligase E3 activities > RING-domain E3 ligase activities

Genes assigned to this bin (3):
- Lalb_Chr03g0029541
- Lalb_Chr19g0135191
- Lalb_Chr01g0005151
